Glycerolipid metabolism - Chitinibacter mangrovi
KEGG pathway cmav00561
Organism: Chitinibacter mangrovi (Prokaryotes > Bacteria > Betaproteobacteria > Chitinibacter)
The steps and any description are KEGG's general ones. This genome's genes are matched to them by orthology.
Only part of this genome's gene assignments is listed here.
Class: Metabolism > Lipid metabolism

[Reactions]
* 1-Acyl-sn-glycerol 3-phosphate => Phosphatidate. Phosphatidate + CoA <=> 1-Acyl-sn-glycerol 3-phosphate + Acyl-CoA (R02241, EC 2.3.1.51). Catalysed by 1-acyl-sn-glycerol-3-phosphate acyltransferase: ABHF33_10595.
* Acyl phosphate + sn-Glycerol 3-phosphate => 1-Acyl-sn-glycerol 3-phosphate. Acyl phosphate + sn-Glycerol 3-phosphate <=> 1-Acyl-sn-glycerol 3-phosphate + Orthophosphate (R12241, EC 2.3.1.275). Catalysed by acyl phosphate:glycerol-3-phosphate acyltransferase: plsY (ABHF33_04535).
* D-Glycerate => 2-Phospho-D-glycerate. D-Glycerate + ATP <=> 2-Phospho-D-glycerate + ADP (R08572, EC 2.7.1.165). Catalysed by glycerate 2-kinase: ABHF33_09255.
* Acyl-[acyl-carrier protein] => Acyl phosphate. Acyl-[acyl-carrier protein] + Orthophosphate <=> Acyl phosphate + Acyl-carrier protein (R12240, EC 2.3.1.274). Catalysed by phosphate acyltransferase: plsX (ABHF33_12735).
